Citrate cycle (TCA cycle) - Glutamicibacter ectropisis
KEGG pathway gey00020
Organism: Glutamicibacter ectropisis (Prokaryotes > Bacteria > Actinomycetota > Glutamicibacter)
Genes are placed on KEGG's reference pathway by orthology. The organism may not use every step.
Only part of this genome's gene assignments is listed here.
Class: Metabolism > Carbohydrate metabolism

[Citrate cycle, first carbon oxidation, oxaloacetate => 2-oxoglutarate (module M00010, complete in this genome)]
1. Oxaloacetate + Acetyl-CoA <=> Citrate. Citrate + CoA <=> Acetyl-CoA + H2O + Oxaloacetate (R00351, EC 2.3.3.1, 2.3.3.5). Catalysed by citrate synthase: QMQ05_10735; 2-methylcitrate synthase: QMQ05_05395.
2. Citrate <=> Isocitrate. Citrate <=> cis-Aconitate + H2O (R01325, EC 4.2.1.3). Catalysed by aconitate hydratase A / 2-methylisocitrate dehydratase: acnA (QMQ05_09880). Then: Isocitrate <=> cis-Aconitate + H2O (R01900, EC 4.2.1.3). Catalysed by aconitate hydratase A / 2-methylisocitrate dehydratase: acnA. Alternatively: Citrate <=> Isocitrate (R01324, EC 4.2.1.3). Catalysed by aconitate hydratase A / 2-methylisocitrate dehydratase: acnA.
3. Isocitrate => 2-Oxoglutarate. Isocitrate + NADP+ <=> Oxalosuccinate + NADPH + H+ (R01899, EC 1.1.1.42). Catalysed by isocitrate dehydrogenase: QMQ05_03200. Then: Oxalosuccinate <=> 2-Oxoglutarate + CO2 (R00268, EC 1.1.1.42). Catalysed by isocitrate dehydrogenase: QMQ05_03200. Alternatively: Isocitrate + NADP+ <=> 2-Oxoglutarate + CO2 + NADPH + H+ (R00267, EC 1.1.1.42). Catalysed by isocitrate dehydrogenase: QMQ05_03200.

[Citrate cycle, second carbon oxidation, 2-oxoglutarate => oxaloacetate (module M00011, complete in this genome)]
1. 2-Oxoglutarate + Enzyme N6-(lipoyl)lysine => [Dihydrolipoyllysine-residue succinyltransferase] S-succinyldihydrolipoyllysine. Reaction R00621 then R03316 or R01700.
2. [Dihydrolipoyllysine-residue succinyltransferase] S-succinyldihydrolipoyllysine <=> Succinyl-CoA + Enzyme N6-(dihydrolipoyl)lysine. Reaction R02570.
3. Enzyme N6-(dihydrolipoyl)lysine <=> Enzyme N6-(lipoyl)lysine. Enzyme N6-(dihydrolipoyl)lysine + NAD+ <=> Enzyme N6-(lipoyl)lysine + NADH + H+ (R07618, EC 1.8.1.4). Catalysed by dihydrolipoyl dehydrogenase: lpdA (QMQ05_10020).
4. Succinyl-CoA <=> Succinate. ATP + Succinate + CoA <=> ADP + Orthophosphate + Succinyl-CoA (R00405, EC 6.2.1.5). Catalysed by succinyl-CoA synthetase alpha subunit: sucD (QMQ05_02895); succinyl-CoA synthetase beta subunit: sucC (QMQ05_02890).
5. Succinate <=> Fumarate. Quinone + Succinate <=> Hydroquinone + Fumarate (R02164, EC 1.3.5.1). Catalysed by succinate dehydrogenase flavoprotein subunit: QMQ05_08860; succinate dehydrogenase cytochrome b subunit: sdhC (QMQ05_03475).
6. Fumarate <=> (S)-Malate. (S)-Malate <=> Fumarate + H2O (R01082, EC 4.2.1.2). Catalysed by fumarate hydratase, class I: QMQ05_12635.
7. (S)-Malate => Oxaloacetate. Reaction R00342 or R00361.

[Pyruvate oxidation, pyruvate => acetyl-CoA (module M00307, complete in this genome)]
1. Pyruvate + Thiamin diphosphate => 2-(alpha-Hydroxyethyl)thiamine diphosphate. Pyruvate + Thiamin diphosphate <=> 2-(alpha-Hydroxyethyl)thiamine diphosphate + CO2 (R00014, EC 1.2.4.1). Catalysed by pyruvate dehydrogenase E1 component: aceE (QMQ05_07515).
2. 2-(alpha-Hydroxyethyl)thiamine diphosphate + Enzyme N6-(lipoyl)lysine <=> [Dihydrolipoyllysine-residue acetyltransferase] S-acetyldihydrolipoyllysine + Thiamin diphosphate (R03270, EC 1.2.4.1). Catalysed by pyruvate dehydrogenase E1 component: aceE.
3. [Dihydrolipoyllysine-residue acetyltransferase] S-acetyldihydrolipoyllysine <=> Acetyl-CoA + Enzyme N6-(dihydrolipoyl)lysine. Acetyl-CoA + Enzyme N6-(dihydrolipoyl)lysine <=> CoA + [Dihydrolipoyllysine-residue acetyltransferase] S-acetyldihydrolipoyllysine (R02569, EC 2.3.1.12). Catalysed by pyruvate dehydrogenase E2 component (dihydrolipoyllysine-residue acetyltransferase): sucB (QMQ05_10025).
  Alternative to steps 1-3: Pyruvate => Acetyl-CoA. Pyruvate + CoA + NAD+ <=> Acetyl-CoA + CO2 + NADH + H+ (R00209, EC 1.2.1.104). Catalysed by pyruvate dehydrogenase E1 component: aceE; dihydrolipoyl dehydrogenase: lpdA; pyruvate dehydrogenase E2 component (dihydrolipoyllysine-residue acetyltransferase): sucB.
4. Enzyme N6-(dihydrolipoyl)lysine <=> Enzyme N6-(lipoyl)lysine. Reaction R07618 (lpdA), as in step 3 of module M00011.

[Further reactions]
  Pyruvate => Oxaloacetate. ATP + Pyruvate + HCO3- <=> ADP + Orthophosphate + Oxaloacetate (R00344, EC 6.4.1.1). Catalysed by pyruvate carboxylase: QMQ05_05530.

[Modules complete in this genome]
  Citrate cycle, first carbon oxidation, oxaloacetate => 2-oxoglutarate (M00010)
  Citrate cycle, second carbon oxidation, 2-oxoglutarate => oxaloacetate (M00011)
  Gluconeogenesis, oxaloacetate => fructose-6P (M00003)
  Pyruvate oxidation, pyruvate => acetyl-CoA (M00307)
  Methylcitrate cycle (M00982)
